Pyrimidine metabolism - Fusarium oxysporum
KEGG pathway fox00240
Organism: Fusarium oxysporum (Eukaryotes > Fungi > Ascomycetes > Sordariomycetes)
Projected from a reference pathway through KEGG orthologs, so not all of it need apply to this organism.
Class: Metabolism > Nucleotide metabolism

Pyrimidine deoxyribonucleotide biosynthesis, UDP => dTTP (module M00938, complete in this genome):
Step 1: UDP => dUDP. dUDP + Thioredoxin disulfide + H2O <=> Thioredoxin + UDP (R02018, EC 1.17.4.1). Catalysed by ribonucleoside-diphosphate reductase subunit M1: FOXG_07921; ribonucleoside-diphosphate reductase subunit M2: FOXG_09492.
Step 2: dUDP <=> dUTP. ATP + dUDP <=> ADP + dUTP (R02331, EC 2.7.4.6). Catalysed by nucleoside-diphosphate kinase: FOXG_07677.
Step 3: dUTP => dUMP. dUTP + H2O <=> dUMP + Diphosphate (R02100, EC 3.6.1.23). Catalysed by dUTP diphosphatase: FOXG_00335.
Step 4: dUMP => dTMP. dUMP + 5,10-Methylenetetrahydrofolate <=> Dihydrofolate + dTMP (R02101, EC 2.1.1.45). Catalysed by thymidylate synthase: FOXG_00359.
Step 5: dTMP => dTDP. ATP + dTMP <=> ADP + dTDP (R02094, EC 2.7.4.9). Catalysed by dTMP kinase: FOXG_09036.
Step 6: dTDP <=> dTTP. ATP + dTDP <=> ADP + dTTP (R02093, EC 2.7.4.6). Catalysed by nucleoside-diphosphate kinase: FOXG_07677.

Pyrimidine ribonucleotide biosynthesis, UMP => UDP/UTP,CDP/CTP (module M00052, complete in this genome):
Step 1: UMP <=> UDP. ATP + UMP <=> ADP + UDP (R00158, EC 2.7.4.14). Catalysed by UMP-CMP kinase: FOXG_01677.
Step 2: UDP <=> UTP. ATP + UDP <=> ADP + UTP (R00156, EC 2.7.4.6). Catalysed by nucleoside-diphosphate kinase: FOXG_07677.
Step 3: UTP => CTP. ATP + UTP + Ammonia <=> ADP + Orthophosphate + CTP (R00571, EC 6.3.4.2). Catalysed by CTP synthase: FOXG_03786. Alternatively: ATP + UTP + L-Glutamine + H2O <=> ADP + Orthophosphate + CTP + L-Glutamate (R00573, EC 6.3.4.2). Catalysed by CTP synthase: FOXG_03786.
Step 4: CTP <=> CDP. ATP + CDP <=> ADP + CTP (R00570, EC 2.7.4.6). Catalysed by nucleoside-diphosphate kinase: FOXG_07677.

Deoxyribonucleotide biosynthesis, ADP/GDP/CDP/UDP => dATP/dGTP/dCTP/dUTP (module M00053, complete in this genome):
Step 1: ADP => dADP. dADP + Thioredoxin disulfide + H2O <=> Thioredoxin + ADP (R02017, EC 1.17.4.1). Catalysed by ribonucleoside-diphosphate reductase subunit M1: FOXG_07921; ribonucleoside-diphosphate reductase subunit M2: FOXG_09492.
Step 2: dADP => dATP. ATP + dADP <=> ADP + dATP (R01137, EC 2.7.4.6). Catalysed by nucleoside-diphosphate kinase: FOXG_07677.
Step 3: New starting compound: GDP => dGDP. dGDP + Thioredoxin disulfide + H2O <=> GDP + Thioredoxin (R02019, EC 1.17.4.1). Catalysed by ribonucleoside-diphosphate reductase subunit M1: FOXG_07921; ribonucleoside-diphosphate reductase subunit M2: FOXG_09492.
Step 4: dGDP => dGTP. ATP + dGDP <=> ADP + dGTP (R01857, EC 2.7.4.6). Catalysed by nucleoside-diphosphate kinase: FOXG_07677.
Step 5: New starting compound: CDP => dCDP. dCDP + Thioredoxin disulfide + H2O <=> Thioredoxin + CDP (R02024, EC 1.17.4.1). Catalysed by ribonucleoside-diphosphate reductase subunit M1: FOXG_07921; ribonucleoside-diphosphate reductase subunit M2: FOXG_09492.
Step 6: dCDP <=> dCTP. ATP + dCDP <=> ADP + dCTP (R02326, EC 2.7.4.6). Catalysed by nucleoside-diphosphate kinase: FOXG_07677.
Step 7: New starting compound: UDP => dUDP. Reaction R02018 (FOXG_07921, FOXG_09492), as in step 1 of module M00938.
Step 8: dUDP <=> dUTP. Reaction R02331 (FOXG_07677), as in step 2 of module M00938.

De novo pyrimidine biosynthesis, glutamine (+ PRPP) => UMP (module M00051, partly present):
Step 1: L-Glutamine => Carbamoyl phosphate. 2 ATP + L-Glutamine + HCO3- + H2O <=> 2 ADP + Orthophosphate + L-Glutamate + Carbamoyl phosphate (R00575, EC 6.3.5.5). Catalysed by carbamoyl-phosphate synthase large subunit: FOXG_00172; carbamoyl-phosphate synthase small subunit: FOXG_06251; carbamoyl-phosphate synthase / aspartate carbamoyltransferase: FOXG_06351.
Step 2: Carbamoyl phosphate => N-Carbamoyl-L-aspartate. Carbamoyl phosphate + L-Aspartate <=> Orthophosphate + N-Carbamoyl-L-aspartate (R01397, EC 2.1.3.2). Catalysed by carbamoyl-phosphate synthase / aspartate carbamoyltransferase: FOXG_06351.
Step 3: N-Carbamoyl-L-aspartate <=> (S)-Dihydroorotate. (S)-Dihydroorotate + H2O <=> N-Carbamoyl-L-aspartate (R01993, EC 3.5.2.3). Catalysed by dihydroorotase: FOXG_06279.
Step 4: (S)-Dihydroorotate <=> Orotate. (S)-Dihydroorotate + Fumarate <=> Orotate + Succinate (R01867, EC 1.3.98.1). Catalysed by dihydroorotate dehydrogenase (fumarate): FOXG_16831. Alternatively: (S)-Dihydroorotate + Quinone <=> Orotate + Hydroquinone (R01868, EC 1.3.5.2). Catalysed by dihydroorotate dehydrogenase: FOXG_08390.
Step 5: Orotate + 5-Phospho-alpha-D-ribose 1-diphosphate <=> Orotidine 5'-phosphate. Orotidine 5'-phosphate + Diphosphate <=> Orotate + 5-Phospho-alpha-D-ribose 1-diphosphate (R01870, EC 2.4.2.10). Catalysed by orotate phosphoribosyltransferase: FOXG_08546; uridine monophosphate synthetase: FOXG_07905.
Step 6: Orotidine 5'-phosphate => UMP. Orotidine 5'-phosphate <=> UMP + CO2 (R00965, EC 4.1.1.23). Catalysed by uridine monophosphate synthetase: FOXG_07905.

Further reactions:
* 3-Oxopropanoate => 3-Hydroxypropanoate. 3-Hydroxypropanoate + NADP+ <=> 3-Oxopropanoate + NADPH + H+ (R09289, EC 1.1.1.-). Catalysed by 3-hydroxy acid dehydrogenase / malonic semialdehyde reductase: FOXG_09664, FOXG_11366, FOXG_11763.
* Uracil => UMP. UMP + Diphosphate <=> Uracil + 5-Phospho-alpha-D-ribose 1-diphosphate (R00966, EC 2.4.2.9). Catalysed by uracil phosphoribosyltransferase: FOXG_01418, FOXG_11479.
* UMP => Uridine. UMP + H2O <=> Uridine + Orthophosphate (R00963, EC 3.1.3.5). Catalysed by 5'/3'-nucleotidase: FOXG_21887.
* Uridine => UMP. ATP + Uridine <=> ADP + UMP (R00964, EC 2.7.1.48). Catalysed by uridine kinase: FOXG_10436.
* Uracil <=> Pseudouridine 5'-phosphate. Uracil + D-Ribose 5-phosphate <=> Pseudouridine 5'-phosphate + H2O (R01055, EC 4.2.1.70). Catalysed by pseudouridylate synthase / pseudouridine kinase: FOXG_00570.
* Uridine => UMP. UTP + Uridine <=> UDP + UMP (R00967). Catalysed by uridine kinase: FOXG_10436.
* Uridine => UMP. GTP + Uridine <=> GDP + UMP (R00968, EC 2.7.1.48). Catalysed by uridine kinase: FOXG_10436.
* Uridine => UMP. ITP + Uridine <=> IDP + UMP (R00970). Catalysed by uridine kinase: FOXG_10436.
* Uridine => Uracil. Uridine + H2O <=> Uracil + D-Ribose (R01080, EC 3.2.2.3). Catalysed by uridine nucleosidase: FOXG_00354.
* Uridine => UMP. dGTP + Uridine <=> dGDP + UMP (R01880). Catalysed by uridine kinase: FOXG_10436.
* Uridine => UMP. dTTP + Uridine <=> dTDP + UMP (R02097). Catalysed by uridine kinase: FOXG_10436.
* Uridine => UMP. dCTP + Uridine <=> dCDP + UMP (R02327). Catalysed by uridine kinase: FOXG_10436.
* Uridine => UMP. dUTP + Uridine <=> dUDP + UMP (R02332). Catalysed by uridine kinase: FOXG_10436.
* UDP => UMP. UDP + H2O <=> UMP + Orthophosphate (R00155, EC 3.6.1.5). Catalysed by Golgi apyrase: FOXG_11355.
* dUMP => dUDP. ATP + dUMP <=> ADP + dUDP (R02098, EC 2.7.4.9). Catalysed by dTMP kinase: FOXG_09036.
* dUMP => Deoxyuridine. dUMP + H2O <=> Deoxyuridine + Orthophosphate (R02102, EC 3.1.3.5, 3.1.3.89). Catalysed by 5'/3'-nucleotidase: FOXG_21887; 5'-deoxynucleotidase: FOXG_03122, FOXG_09219, FOXG_14280.
* dTMP => Thymidine. dTMP + H2O <=> Thymidine + Orthophosphate (R01569, EC 3.1.3.5, 3.1.3.89). Catalysed by 5'/3'-nucleotidase: FOXG_21887; 5'-deoxynucleotidase: FOXG_03122, FOXG_09219, FOXG_14280.
* dTDP => dTMP. dTDP + H2O <=> dTMP + Orthophosphate (R02092, EC 3.6.1.5). Catalysed by Golgi apyrase: FOXG_11355.
* dTTP => dTDP. dTTP + H2O <=> dTDP + Orthophosphate (R02095, EC 3.6.1.5). Catalysed by Golgi apyrase: FOXG_11355.
* UTP => UDP. UTP + H2O <=> UDP + Orthophosphate (R00159, EC 3.6.1.5). Catalysed by Golgi apyrase: FOXG_11355.
* Cytidine => CMP. ATP + Cytidine <=> ADP + CMP (R00513, EC 2.7.1.48). Catalysed by uridine kinase: FOXG_10436.
* CMP => Cytidine. CMP + H2O <=> Cytidine + Orthophosphate (R00511, EC 3.1.3.5). Catalysed by 5'/3'-nucleotidase: FOXG_21887.
* Cytidine => CMP. UTP + Cytidine <=> UDP + CMP (R00516). Catalysed by uridine kinase: FOXG_10436.
* CMP <=> CDP. ATP + CMP <=> ADP + CDP (R00512, EC 2.7.4.14). Catalysed by UMP-CMP kinase: FOXG_01677.
* CDP => CMP. CDP + H2O <=> CMP + Orthophosphate (R00514, EC 3.6.1.5). Catalysed by Golgi apyrase: FOXG_11355.
* dCMP => dUMP. dCMP + H2O <=> dUMP + Ammonia (R01663, EC 3.5.4.12). Catalysed by dCMP deaminase: FOXG_05142.
* dCMP => Deoxycytidine. dCMP + H2O <=> Deoxycytidine + Orthophosphate (R01664, EC 3.1.3.5, 3.1.3.89). Catalysed by 5'/3'-nucleotidase: FOXG_21887; 5'-deoxynucleotidase: FOXG_03122, FOXG_09219, FOXG_14280.
* dCMP <=> dCDP. ATP + dCMP <=> ADP + dCDP (R01665, EC 2.7.4.14). Catalysed by UMP-CMP kinase: FOXG_01677.
* 2'-Deoxy-5-hydroxymethylcytidine-5'-diphosphate => 2'-Deoxy-5-hydroxymethylcytidine-5'-triphosphate. 2'-Deoxy-5-hydroxymethylcytidine-5'-diphosphate + ATP <=> 2'-Deoxy-5-hydroxymethylcytidine-5'-triphosphate + ADP (R00139, EC 2.7.4.6). Catalysed by nucleoside-diphosphate kinase: FOXG_07677.
* Cytidine => CMP. GTP + Cytidine <=> GDP + CMP (R00517, EC 2.7.1.48). Catalysed by uridine kinase: FOXG_10436.
* Cytidine => CMP. dATP + Cytidine <=> dADP + CMP (R01548). Catalysed by uridine kinase: FOXG_10436.
* Cytidine => CMP. dGTP + Cytidine <=> dGDP + CMP (R02091). Catalysed by uridine kinase: FOXG_10436.
* Cytidine => CMP. dCTP + Cytidine <=> dCDP + CMP (R02371). Catalysed by uridine kinase: FOXG_10436.
* Cytidine => CMP. dUTP + Cytidine <=> dUDP + CMP (R02372). Catalysed by uridine kinase: FOXG_10436.
* CTP => CDP. CTP + H2O <=> CDP + Orthophosphate (R00569, EC 3.6.1.5). Catalysed by Golgi apyrase: FOXG_11355.
* Pseudouridine => Pseudouridine 5'-phosphate. ATP + Pseudouridine <=> ADP + Pseudouridine 5'-phosphate (R03315, EC 2.7.1.83). Catalysed by pseudouridylate synthase / pseudouridine kinase: FOXG_00570.
* 3'-UMP => Uridine. 3'-UMP + H2O <=> Uridine + Orthophosphate (R01877, EC 3.1.3.6). Catalysed by 5'/3'-nucleotidase: FOXG_21887.
* 3'-CMP => Cytidine. 3'-CMP + H2O <=> Cytidine + Orthophosphate (R02370, EC 3.1.3.6). Catalysed by 5'/3'-nucleotidase: FOXG_21887.

Modules complete in this genome:
* Pyrimidine ribonucleotide biosynthesis, UMP => UDP/UTP,CDP/CTP (M00052)
* Deoxyribonucleotide biosynthesis, ADP/GDP/CDP/UDP => dATP/dGTP/dCTP/dUTP (M00053)
* Pyrimidine deoxyribonucleotide biosynthesis, UDP => dTTP (M00938)
